Ectoine biosynthesis in Tsukamurella tyrosinosolvens

Class: Amine and polyamine biosynthesis. Proteins placed by automatic annotation (unreviewed entries).

Sub-pathway: L-ectoine from L-aspartate 4-semialdehyde
Step 1 of 3: diaminobutyrate--2-oxoglutarate transaminase (EC 2.6.1.76). Genes: SAMN04489793_1923 (A0A1H4R324)
  L-2,4-diaminobutanoate + 2-oxoglutarate = L-aspartate 4-semialdehyde + L-glutamate [RHEA:11160]
Step 2 of 3: diaminobutyrate acetyltransferase (EC 2.3.1.178). Genes: ectA (SAMN04489793_1924, A0A1H4R392)
  L-2,4-diaminobutanoate + acetyl-CoA = (2S)-4-acetamido-2-aminobutanoate + CoA + H(+) [RHEA:16901]
Step 3 of 3: ectoine synthase (EC 4.2.1.108). Genes: ectC (SAMN04489793_1922, A0A1H4R3H2)
  (2S)-4-acetamido-2-aminobutanoate = L-ectoine + H2O [RHEA:17281]
